Organism: Stutzerimonas stutzeri ATCC 17588 = LMG 11199. Proteins placed by automatic annotation (unreviewed entries).

Sub-pathway: KDO(2)-lipid A from CMP-3-deoxy-D-manno-octulosonate and lipid IV(A)
Step 3 of 4: Kdo2-lipid IVA acyltransferase (EC 2.3.1.241). Genes: htrB (PSTAB_1357, F8H3M3)
  an alpha-Kdo-(2->4)-alpha-Kdo-(2->6)-lipid IVA + a fatty acyl-[ACP] = an alpha-Kdo-(2->4)-alpha-Kdo-(2->6)-(acyl)-lipid IVA + holo-[ACP] [RHEA:69396]

Not placed at a step:
Other members. Genes: acpP (PSTAB_2602, A0A4P1S9R8)

Pathway: KDO(2)-lipid A biosynthesis (glycolipid biosynthesis) in Stutzerimonas stutzeri ATCC 17588 = LMG 11199.
